detoxification of reactive carbonyls in chloroplasts

Organism: Rosa multiflora
Source: RmultifloraCyc enzyme list, placed on PMN pathways by enzyme name (computationally predicted pathway/genome database)

Identifier: PWY-6786
Synonyms: detoxification of small reactive electrophile species in chloroplasts
Pathway class: Metabolic Clusters; Detoxification
Linked pathways: (Z)-3-hexanal -> lipid peroxidation; (E)-2-pentenal -> lipid peroxidation; pent-1-en-3-one -> lipid peroxidation; (E)-2-hexenal -> lipd peroxidation; trans-4-hexen-3-one -> lipid peroxidation; but-1-en-3-one -> lipid peroxidation; (Z)-but-2-enal -> lipid peroxidation; acrolein -> lipid peroxidation
Evidence in the reference record: author statement, experimental
References: PMID 21169366, 19616008

Summary (from the reference record of this pathway):
General Background Oxidative stress in plants often occurs in response to biotic and abiotic stresses. The reactive oxygen species that form under oxidative stress can damage numerous biomolecules, including proteins and lipids. The chloroplast, an organelle often subject to oxidative stress, contains a high proportion of linolenic and linoleic acids in its membrane. When these prevalent fatty acids undergo lipid peroxidation, a variety of short-chain carbonyls may be formed. A subset of these, α,β-unsaturated carbonyls, such as acrolein are known to cause damage to cells and tissues. In chloroplasts, this damage can threaten to disrupt to vital process of photosynthesis [PMID 18538576, 19578873, 12694595]. Therefore, several mechnisms for detoxifying these reactive carbonyl compounds are present in chloroplasts [PMID 21169366]. Glutathione-S-transferase (GST)-based modification of toxic compounds is one robust system that is supported by high levels of glutathione in the chloroplast. But, there is evidence that compounds such as acrolein reduce the rate of photosynthesis when glutathione needed for detoxification in not available to allow the function of several Calvin cycle enzymes [PMID 19578873]. The NADPH-dependent set of reactions depicted in this metabolic cluster provide another means for reducing the toxicity of reactive eletrophilic carbonyl compounds in the chloroplast [PMID 21169366, 19616008]. Similar pathways for detoxification are likely to exist in the mitochondria and cytosol, but, they will be carried out by a set of related enzymes present in those compartments [PMID 21169366]. About This Pathway Two different type of enzymatic activities that can be used to minimize the threat posed by reactive carbonyl compounds are shown in this metabolic cluster. AOR acts to reduce the the unsaturated bond on α,β-unsaturated carbonyls, leading to the production of saturated ketones and aldehydes. Although the action of this enzyme is important, it cannot detoxify the whole assortment of reactive carbonyl compounds on its own. First, it does not show strong activity against α,β-unsaturated carbonyls that have more than 5 carbons. Second, the saturated aldehydes produced by AOR can also be dangerous to the plant. Therefore, additional enzymes with over-lapping substrate specificities, namely, a chloroplastic aldo-keto reductase and chloroplastic aldehyde reductase contribute to the protection of this organelle by reducing the carbonyl groups on toxic compounds to yield the corresponding alcohols [PMID 21169366, 19616008].

Steps:
1. acrolein + NADPH + H+ <=> allyl alcohol + NADP+ (EC 1.1.1.54; ALLYL-ALCOHOL-DEHYDROGENASE-RXN)
   enzyme: acrolein aldehyde reductase, encoded by RMU_SC0015811.1_G000003, RMU_SC0018026.1_G000002, RMU_SC0000588.1_G000031, RMU_SC0021566.1_G000001, RMU_SC0029050.1_G000001, RMU_SC0029051.1_G000001, RMU_CO8067008.1_G000001, RMU_CO8187434.1_G000001, RMU_SC0003386.1_G000008, RMU_SC0003386.1_G000010, RMU_SC0003386.1_G000011, RMU_CO8210356.1_G000001, RMU_SC0003492.1_G000019, RMU_CO8361281.1_G000001, RMU_SSC0000007.1_G000043, RMU_SC0012061.1_G000005, RMU_SC0005190.1_G000001, RMU_SC0005190.1_G000002, RMU_SC0005190.1_G000003, RMU_SC0005190.1_G000004, RMU_SC0005190.1_G000005
2. acrolein + NADPH + H+ => 1-propanal + NADP+ (EC 1.3.1; RXN-12281)
   enzyme: acrolein reductase, encoded by RMU_CO8296325.1_G000001
3. H+ + methylglyoxal + NADPH => hydroxyacetone + NADP+ (EC 1.1.1.21; RXN0-4281)
   enzyme: methylglyoxal reductase, encoded by RMU_SC0015811.1_G000003, RMU_SC0017524.1_G000002, RMU_SC0018026.1_G000002, RMU_SC0000588.1_G000031, RMU_SC0021566.1_G000001, RMU_SC0026738.1_G000004, RMU_SC0007209.1_G000002, RMU_SC0007215.1_G000006, RMU_SC0028304.1_G000003, RMU_SC0029050.1_G000001, RMU_SC0029051.1_G000001, RMU_SC0008086.1_G000011, RMU_CO8067008.1_G000001, RMU_CO8088652.1_G000001, RMU_CO8187434.1_G000001, RMU_SC0003386.1_G000008, RMU_SC0003386.1_G000010, RMU_SC0003386.1_G000011, RMU_CO8210356.1_G000001, RMU_SC0003492.1_G000019, RMU_CO8233681.1_G000001, RMU_SC0004229.1_G000017, RMU_CO8319271.1_G000001, RMU_CO8361281.1_G000001, RMU_SSC0000007.1_G000043, RMU_SC0012061.1_G000005, RMU_SC0005190.1_G000001, RMU_SC0005190.1_G000002, RMU_SC0005190.1_G000003, RMU_SC0005190.1_G000004, RMU_SC0005190.1_G000005, RMU_CO8458253.1_G000001
4. (Z)-3-hexanal + NADPH + H+ => (Z)-hex-3-en-ol + NADP+ (EC 1.1.1; RXN-12300)
   enzyme: cis-3-hexenal reducatase, encoded by RMU_SC0026738.1_G000004, RMU_SC0007209.1_G000002, RMU_SC0008086.1_G000011, RMU_CO8233681.1_G000001, RMU_CO8458253.1_G000001
5. (E)-2-hexenal + NADPH + H+ => (E)-2-hexenol + NADP+ (EC 1.1.1.2; RXN-12299)
   enzyme: trans-2-hexenal reductase, encoded by RMU_SC0015811.1_G000003, RMU_SC0017524.1_G000002, RMU_SC0018026.1_G000002, RMU_SC0000588.1_G000031, RMU_SC0021566.1_G000001, RMU_SC0026738.1_G000004, RMU_SC0007209.1_G000002, RMU_SC0007215.1_G000006, RMU_SC0028304.1_G000003, RMU_SC0029050.1_G000001, RMU_SC0029051.1_G000001, RMU_SC0008086.1_G000011, RMU_CO8067008.1_G000001, RMU_CO8088652.1_G000001, RMU_CO8187434.1_G000001, RMU_SC0003386.1_G000008, RMU_SC0003386.1_G000010, RMU_SC0003386.1_G000011, RMU_CO8210356.1_G000001, RMU_SC0003492.1_G000019, RMU_CO8233681.1_G000001, RMU_SC0004229.1_G000017, RMU_CO8319271.1_G000001, RMU_CO8361281.1_G000001, RMU_SSC0000007.1_G000043, RMU_SC0012061.1_G000005, RMU_SC0005190.1_G000001, RMU_SC0005190.1_G000002, RMU_SC0005190.1_G000003, RMU_SC0005190.1_G000004, RMU_SC0005190.1_G000005, RMU_CO8458253.1_G000001
6. (E)-2-pentenal + NADPH + H+ => (E)-2-pentenol + NADP+ (EC 1.1.1; RXN-12297)
   enzyme: trans-2-pentenal reductase, encoded by RMU_SC0015811.1_G000003, RMU_SC0017524.1_G000002, RMU_SC0018026.1_G000002, RMU_SC0000588.1_G000031, RMU_SC0021566.1_G000001, RMU_SC0026738.1_G000004, RMU_SC0007209.1_G000002, RMU_SC0007215.1_G000006, RMU_SC0028304.1_G000003, RMU_SC0029050.1_G000001, RMU_SC0029051.1_G000001, RMU_SC0008086.1_G000011, RMU_CO8067008.1_G000001, RMU_CO8088652.1_G000001, RMU_CO8187434.1_G000001, RMU_SC0003386.1_G000008, RMU_SC0003386.1_G000010, RMU_SC0003386.1_G000011, RMU_CO8210356.1_G000001, RMU_SC0003492.1_G000019, RMU_CO8233681.1_G000001, RMU_SC0004229.1_G000017, RMU_CO8319271.1_G000001, RMU_CO8361281.1_G000001, RMU_SSC0000007.1_G000043, RMU_SC0012061.1_G000005, RMU_SC0005190.1_G000001, RMU_SC0005190.1_G000002, RMU_SC0005190.1_G000003, RMU_SC0005190.1_G000004, RMU_SC0005190.1_G000005, RMU_CO8458253.1_G000001
7. trans-4-hexen-3-one + NADPH + H+ => hexan-3-one + NADP+ (EC 1.3.1; RXN-12296)
   enzyme: trans-4-hexen-3-one reductase, encoded by RMU_CO8296325.1_G000001
8. pent-1-en-3-one + NADPH + H+ => 1-pentan-3-one + NADP+ (EC 1.3.1; RXN-12295)
   enzyme: 1-penten-3-one reductase, encoded by RMU_CO8296325.1_G000001
9. but-1-en-3-one + NADPH + H+ => butan-2-one + NADP+ (EC 1.3.1; RXN-12293)
   enzyme: but-1-en-3-one reductase, encoded by RMU_CO8296325.1_G000001
10. (Z)-but-2-enal + NADPH + H+ => 1-butanal + NADP+ (EC 1.3.1; RXN-12292)
   enzyme: crotonaldehyde redutase, encoded by RMU_CO8296325.1_G000001

Genes (33): RMU_SC0015811.1_G000003, RMU_SC0018026.1_G000002, RMU_SC0000588.1_G000031, RMU_SC0021566.1_G000001, RMU_SC0029050.1_G000001, RMU_SC0029051.1_G000001, RMU_CO8067008.1_G000001, RMU_CO8187434.1_G000001, RMU_SC0003386.1_G000008, RMU_SC0003386.1_G000010, RMU_SC0003386.1_G000011, RMU_CO8210356.1_G000001, RMU_SC0003492.1_G000019, RMU_CO8361281.1_G000001, RMU_SSC0000007.1_G000043, RMU_SC0012061.1_G000005, RMU_SC0005190.1_G000001, RMU_SC0005190.1_G000002, RMU_SC0005190.1_G000003, RMU_SC0005190.1_G000004, RMU_SC0005190.1_G000005, RMU_CO8296325.1_G000001, RMU_SC0017524.1_G000002, RMU_SC0026738.1_G000004, RMU_SC0007209.1_G000002, RMU_SC0007215.1_G000006, RMU_SC0028304.1_G000003, RMU_SC0008086.1_G000011, RMU_CO8088652.1_G000001, RMU_CO8233681.1_G000001, RMU_SC0004229.1_G000017, RMU_CO8319271.1_G000001, RMU_CO8458253.1_G000001
